Aldosterone-regulated sodium reabsorption - Ursus maritimus (polar bear)
KEGG pathway umr04960
Organism: Ursus maritimus (polar bear) (Eukaryotes > Animals > Mammals > Carnivora)
The steps and any description are KEGG's general ones. This genome's genes are matched to them by orthology.
Class: Organismal Systems > Excretory system

Sodium transport across the tight epithelia of Na+ reabsorbing tissues such as the distal part of the kidney nephron and colon is the major factor determining total-body Na+ levels, and thus, long-term blood pressure. Aldosterone plays a major role in sodium and potassium metabolism by binding to epithelial mineralocorticoid receptors (MR) in the renal collecting duct cells localized in the distal nephron, promoting sodium resorption and potassium excretion. Aldosterone enters a target cell and binds MR, which translocates into the nucleus and regulates gene transcription. Activation of MR leads to increased expression of Sgk-1, which phosphorylates Nedd4-2, an ubiquitin-ligase which targets ENAC to proteosomal degradation. Phosphorylated Nedd4-2 dissociates from ENAC, increasing its apical membrane abundance. Activation of MR also leads to increased expression of Na+/K+-ATPase, thus causing a net increase in sodium uptake from the renal filtrate. The specificity of MR for aldosterone is provided by 11beta-HSD2 by the rapid conversion of cortisol to cortisone in renal cortical collecting duct cells. Recently, besides genomic effects mediated by activated MR, rapid aldosterone actions that are independent of translation and transcription have been documented.

## Interactions and regulation (reference wiring, genes placed by orthology)
- Key: -> activation, -| inhibition, => induced expression, =| repressed expression, --- binding, -+- dissociation, ..> indirect effect, -/- lost interaction, ... state change.
- Cortisol -> NR3C2
- NR3C2 => SCNN1A/SCNN1B/SCNN1G; SGK1; KRAS; FXYD4; ATP1A1 group (ATP1A1, ATP1A2, ATP1A3, ATP1B2, ATP1B1, ATP1B3, ATP1B4, 103672049 [ATP1A])
- SGK1 -> KCNJ1
- SGK1 -| NEDD4L (phosphorylation)
- NEDD4L ubiquitinates SCNN1A/SCNN1B/SCNN1G
- KRAS -> PIK3R1 group (PIK3R1, PIK3R3, PIK3R2, PIK3CD, PIK3CA, PIK3CB) (indirect effect)
- PIK3R1 group -> Phosphatidylinositol-3,4,5-trisphosphate
- Phosphatidylinositol-3,4,5-trisphosphate -> PDPK1
- PDPK1 -> SGK1 (phosphorylation)
- Aldosterone -> NR3C2
- SFN --- NEDD4L
- INS -> INSR
- INSR -> IRS1
- IRS1 -> PIK3R1 group
- IGF1 -> INSR

## Genes
- SCNN1A (103656233): amiloride-sensitive sodium channel subunit alpha [K04824]
- MAPK3 (103657827): mitogen-activated protein kinase 3 isoform X1 [K04371; EC 2.7.11.24]
- NR3C2 (103658011): mineralocorticoid receptor isoform X1 [K08555]
- ATP1B2 (103660367): sodium/potassium-transporting ATPase subunit beta-2 [K01540]
- KCNJ1 (103660667): ATP-sensitive inward rectifier potassium channel 1 [K04995]
- IRS1 (103662712): insulin receptor substrate 1 [K16172]
- SGK1 (103663385): serine/threonine-protein kinase Sgk1 isoform X2 [K13302; EC 2.7.11.1]
- PIK3R1 (103663617): phosphatidylinositol 3-kinase regulatory subunit alpha isoform X3 [K02649]
- KRAS (103665244): GTPase KRas isoform X1 [K07827]
- PRKCA (103665907): protein kinase C alpha type isoform X1 [K02677; EC 2.7.11.13]
- SFN (103666767): 14-3-3 protein sigma [K06644]
- PIK3CD (103666874): phosphatidylinositol 4,5-bisphosphate 3-kinase catalytic subunit delta isoform [K00922; EC 2.7.1.153]
- FXYD4 (103667933): FXYD domain-containing ion transport regulator 4 isoform X1 [K13359]
- PDPK1 (103668498): 3-phosphoinositide-dependent protein kinase 1 isoform X1 [K06276; EC 2.7.11.1]
- NHERF2 (103668777): Na(+)/H(+) exchange regulatory cofactor NHE-RF2 isoform X1 [K13358]
- SCNN1B (103668861): amiloride-sensitive sodium channel subunit beta [K04825]
- SCNN1G (103668864): amiloride-sensitive sodium channel subunit gamma [K04827]
- PRKCB (103668895): LOW QUALITY PROTEIN: protein kinase C beta type [K19662; EC 2.7.11.13]
- ATP1B1 (103669178): sodium/potassium-transporting ATPase subunit beta-1 [K01540]
- MAPK1 (103669286): mitogen-activated protein kinase 1 [K04371; EC 2.7.11.24]
- ATP1A1 (103669413): sodium/potassium-transporting ATPase subunit alpha-1 [K01539; EC 7.2.2.13]
- PIK3R3 (103670766): phosphatidylinositol 3-kinase regulatory subunit gamma [K02649]
- 103672049: sodium/potassium-transporting ATPase subunit alpha-4 [K01539; EC 7.2.2.13]
- ATP1A2 (103672113): sodium/potassium-transporting ATPase subunit alpha-2 [K01539; EC 7.2.2.13]
- PRKCG (103672914): protein kinase C gamma type [K19663; EC 2.7.11.13]
- HSD11B2 (103673726): corticosteroid 11-beta-dehydrogenase isozyme 2 [K00071; EC 1.1.1.-]
- PIK3R2 (103675162): phosphatidylinositol 3-kinase regulatory subunit beta [K02649]
- NEDD4L (103676078): E3 ubiquitin-protein ligase NEDD4-like [K13305; EC 2.3.2.26]
- PIK3CA (103676125): phosphatidylinositol 4,5-bisphosphate 3-kinase catalytic subunit alpha isoform [K00922; EC 2.7.1.153]
- INSR (103676308): insulin receptor [K04527; EC 2.7.10.1]
- IGF1 (103676495): insulin-like growth factor I isoform X1 [K05459]
- ATP1B3 (103678432): sodium/potassium-transporting ATPase subunit beta-3 isoform X1 [K01540]
- PIK3CB (103678592): phosphatidylinositol 4,5-bisphosphate 3-kinase catalytic subunit beta isoform isoform X1 [K00922; EC 2.7.1.153]
- ATP1A3 (103680185): sodium/potassium-transporting ATPase subunit alpha-3 [K01539; EC 7.2.2.13]
- ATP1B4 (103680217): protein ATP1B4 [K01540]
- INS (121099769): insulin [K04526]

## Compounds on the reference map, across all species
Potassium cation; 3',5'-Cyclic AMP; Cl-; Cortisol; Cortisone; Sodium cation; Aldosterone; Phosphatidylinositol-3,4,5-trisphosphate

## Related pathways
- Steroid hormone biosynthesis; Ubiquitin mediated proteolysis; Tight junction
